Carbohydrate-active enzymes of one genome, by CAZy family (JGI protein ids).
Glycoside Hydrolases (GH) in 285 proteins; GlycosylTransferases (GT) in 101 proteins; Polysaccharide Lyases (PL) in 8 proteins; Carbohydrate Esterases (CE) in 15 proteins; Auxiliary Activitys (AA) in 39 proteins; Carbohydrate-Binding Modules (CBM) in 68 proteins

GH1
  34295
  460030
  458513
  462517
GH2
  425456
  353293
  145391
  468763
  67211
  264215
  412291
  111237
  460416
  101150
  429160
  157070
  205368
GH3
  468745
  376340
  460714
  453727
  434610
  444546
  461876
  434782
  416700
  407243
  204611
  164062
  21204
  461519
  463404
  175892
  462941
  453958
  454821
GH4
  146380
GH5
  440875
  433843
  185600
  414831
  208006
  426016
  415478
  461745
GH5+CBM1
  64719
GH7+CBM1
  375682
  425661
GH10
  458884
  422752
GH11
  465127
  416073
  421409
GH11+CBM1
  425374
GH12
  424952
  448898
  144838
GH13
  151011
  421953
  455745
  447879
  457792
GH13+GH133
  327635
GH15
  278287
GH15+CBM20
  457178
GH16
  425389
  463689
  9323
  77107
  423866
  133533
  18444
  443705
  413178
  301005
  468682
  116083
  262582
  463203
  279508
  410802
GH17
  458812
  406967
  416570
  408000
  457748
  427178
GH18
  83992
  221542
  106664
  432073
  398867
  433949
  463407
  239784
  465811
  255169
  285812
  443586
  234677
  452682
  454018
GH18+CBM1
  382679
  425314
  436511
  430086
  440988
GH20
  149946
  288524
  455728
GH23
  466232
GH24
  254064
GH25
  413027
GH27
  351182
  223846
  205259
  103365
  103108
  467663
  445525
  424715
  467038
GH28
  455687
  464335
  460415
  414843
  465416
  453800
GH30
  436350
  422825
  353428
  428895
  464453
  318564
GH31
  84063
  453809
  223917
  145387
  203238
GH35
  395691
GH36
  446188
  102190
GH37
  412690
  403862
GH38
  410142
  462776
GH39
  458329
  465421
  324262
GH43+CBM66
  362554
GH43+CBM91
  435298
  464455
GH43+CBMnc
  430169
GH45
  459746
GH45+CBM1
  132442
  250894
GH47
  414400
  278388
  388335
  447927
  419325
  428798
  433193
  280408
GH54+CBM42
  425358
  416702
GH55
  323657
  433429
  20475
  101131
  467305
  116091
  353228
  206594
  456656
GH55+CBM50
  458952
GH62
  433534
GH62+CBM1
  103997
GH63
  85164
GH64
  423363
  465225
  262564
GH65
  22462
GH67
  436349
  430360
GH71
  468274
  378087
  247636
  241900
GH71+CBM24+CBM24
  413080
  433533
GH71+CBM24+CBM24+CBM24
  458130
GH72
  410587
  445984
  420719
GH72+CBM43
  103647
  456888
GH74+CBM1
  251496
GH75
  451242
  407420
  409526
  445092
  422921
GH76
  446684
  297848
  301656
  178253
  467104
  133879
  467705
  422063
GH78
  468747
  462955
GH79
  462951
  431749
  466785
  448997
GH81
  453935
GH81+CBM92
  431626
GH88
  464357
  464458
  460214
GH89
  36262
GH92
  116953
  435288
  468216
  416686
  418683
  468077
  457278
GH93
  412746
  466923
GH95
  103192
  423265
  167277
  2340
  421497
GH105
  457070
  466776
GH114
  451103
GH115
  184461
GH125
  339766
  421094
GH127
  418466
GH128
  461751
  174483
  440520
  457148
  316520
GH132
  306301
  459584
GH142+CBMnc
  467511
GH152
  456018
GH154
  464354
  84898
GH195
  462965
  463882
GHnc
  409590
  321859
  415664
  464149
  414718
  442393
  467582
  443698
  445994
  454300
  351814
  462529
  464337
  462926
  437357
GT1
  318687
  435247
  464536
  170823
  445119
  235941
  425293
  149635
  413820
  341919
GT2
  358936
  454482
  416398
  114661
  455323
  364760
  450057
  442278
  144919
  159674
  290980
  305600
  400763
  26218
GT3
  431103
GT4
  219479
  420119
  420811
  435790
  432037
GT8
  90534
  423602
  466527
  421848
GT15
  458950
  121894
  226160
  418604
GT17
  403906
GT20
  435416
  157713
  147840
  444760
GT21
  142126
GT22
  447623
  73777
  330876
  284334
GT24
  465514
GT31
  455162
  322265
GT32
  385874
  322975
  227118
  436672
  255602
  99547
  161060
  455520
GT33
  296863
GT34
  257720
  17210
GT35
  416886
GT39
  432619
  420529
  419309
GT41
  461608
GT48
  266507
GT50
  371673
GT57
  230430
  456090
GT58
  444608
GT59
  326314
GT62
  363863
  289840
  19277
GT64
  322688
  440869
GT66
  453566
GT69
  397894
  419307
  415420
  194369
GT71
  47602
GT76
  440004
GT90
  193842
  453844
  410467
  451924
  425002
  426715
GTnc
  435274
  389866
  1992
  424592
  450546
  266565
  12794
  439173
  412777
  413807
PL7
  462111
  315269
  425142
PL8
  464103
PL20
  429423
  467584
PL38
  223847
  171721
CE4
  453582
CE5
  112821
  79595
  415613
  458054
CE5+CBM1
  434370
CE8
  426552
CE9
  411291
  187024
CE16
  427518
  466223
  425008
AA1
  425280
  2042
  171833
  454740
  468303
  429191
  259408
  376546
AA2
  75302
AA3
  442370
  415440
  440528
  414783
  314243
  450624
  224511
  207064
  376737
  461743
  444374
  425701
  436717
  436037
  408739
  433831
  422792
  206693
  99716
AA5
  441498
AA6
  237001
AA9
  436972
  156833
AA9+CBM1
  447257
AA11
  416914
  32172
  142799
AA12
  278385
AA14
  462357
  450322
CBM1
  422828
  409141
CBM1+CE15
  421266
CBM1+GH5
  427078
  418278
CBM1+GH6
  321657
CBM13
  446515
CBM18+CBM18+GH18
  423085
CBM18+CE4
  446313
CBM18+CE4+CBM18+CBM18
  460754
CBM18+GH16
  166331
CBM18+GH18
  458953
CBM18+GH18+CBM24
  457428
CBM21
  557
CBM48
  213695
CBM48+GH13
  456238
CBM50
  436121
  342410
  435047
CBM50+CBM18+GH18
  464499
CBM50+CBM50
  450089
  378454
CBM50+CBM50+CBM18+GH18
  460237
  461930
CBM50+CBM50+CBM50
  464502
CBM50+CBM50+CBM50+CBM50
  462166
  460236
CBM50+CBM50+CBM50+CBM50+CBM50+CBM50
  423081
CBM50+GH18
  460370
CBMnc
  468684
  428601
  449185
  442122
  464127

Together, these records describe Trichoderma endophyticum TUCIM 4904 v1.0 (Trien1).